A KEGG organism pathway
Organism: Shewanella japonica (Prokaryotes > Bacteria > other Gammaproteobacteria > Shewanella)
Genes are placed on KEGG's reference pathway by orthology. The organism may not use every step.

Reaction sequence 1
1) L-Glutamate => gamma-L-Glutamyl-L-cysteine. ATP + L-Glutamate + L-Cysteine <=> ADP + Orthophosphate + gamma-L-Glutamyl-L-cysteine (R00894, EC 6.3.2.2). Catalysed by glutamate---cysteine ligase: SJ2017_3082.
2) gamma-L-Glutamyl-L-cysteine => Glutathione. ATP + gamma-L-Glutamyl-L-cysteine + Glycine <=> ADP + Orthophosphate + Glutathione (R00497, EC 6.3.2.3). Catalysed by glutathione synthase: SJ2017_0713; glutathione synthase: SJ2017_2639.

Further reactions
NADPH + Glutathione disulfide => NADP+ + Glutathione. 2 Glutathione + NADP+ <=> Glutathione disulfide + NADPH + H+ (R00115, EC 1.8.1.7). Catalysed by glutathione reductase (NADPH): SJ2017_0099.
Glutathione => Glutathione disulfide. Hydrogen peroxide + 2 Glutathione <=> Glutathione disulfide + 2 H2O (R00274, EC 1.11.1.9). Catalysed by glutathione peroxidase: SJ2017_1322, SJ2017_2867.
Glutathione => Cys-Gly + L-Glutamate. Glutathione + H2O <=> Cys-Gly + L-Glutamate (R00494, EC 3.4.19.13). Catalysed by gamma-glutamyltranspeptidase / glutathione hydrolase: SJ2017_2417.
Cys-Gly => Glycine + L-Cysteine. Cys-Gly + H2O <=> L-Cysteine + Glycine (R00899, EC 3.4.11.1, 3.4.11.2, 3.4.11.23, 3.4.13.-). Catalysed by leucyl aminopeptidase: SJ2017_3186, SJ2017_1142; aminopeptidase N: SJ2017_3440, SJ2017_1799; dipeptidase D: SJ2017_3187; PepB aminopeptidase: SJ2017_3526.
Glutathione + L-Amino acid => (5-L-Glutamyl)-L-amino acid + Cys-Gly. Glutathione + L-Amino acid <=> Cys-Gly + (5-L-Glutamyl)-L-amino acid (R01262, EC 2.3.2.2). Catalysed by gamma-glutamyltranspeptidase / glutathione hydrolase: SJ2017_2417.
RX + Glutathione => R-S-Glutathione. RX + Glutathione <=> Halide + R-S-Glutathione (R03522, EC 2.5.1.18). Catalysed by glutathione S-transferase: SJ2017_3261, SJ2017_3291, SJ2017_1676, SJ2017_2995, SJ2017_1718.
R-S-Glutathione => R-S-Cysteinylglycine + L-Glutamate. R-S-Glutathione + H2O <=> R-S-Cysteinylglycine + L-Glutamate (R03916, EC 2.3.2.2). Catalysed by gamma-glutamyltranspeptidase / glutathione hydrolase: SJ2017_2417.
R-S-Cysteinylglycine => S-Substituted L-cysteine + Glycine. R-S-Cysteinylglycine + H2O <=> S-Substituted L-cysteine + Glycine (R04951, EC 3.4.11.1, 3.4.11.2, 3.4.11.23, 3.4.13.-). Catalysed by leucyl aminopeptidase: SJ2017_3186, SJ2017_1142; aminopeptidase N: SJ2017_3440, SJ2017_1799; dipeptidase D: SJ2017_3187; PepB aminopeptidase: SJ2017_3526.
Glutathione => Glutathione disulfide. 2 Glutathione + ROOH <=> Glutathione disulfide + H2O + ROH (R12578, EC 1.11.1.27). Catalysed by glutaredoxin/glutathione-dependent peroxiredoxin: SJ2017_0153.
NADP+ => NADPH. Isocitrate + NADP+ <=> 2-Oxoglutarate + CO2 + NADPH + H+ (R00267, EC 1.1.1.42). Catalysed by isocitrate dehydrogenase: SJ2017_1769.
NADP+ => NADPH. 6-Phospho-D-gluconate + NADP+ <=> D-Ribulose 5-phosphate + CO2 + NADPH + H+ (R01528, EC 1.1.1.44). Catalysed by 6-phosphogluconate dehydrogenase: SJ2017_2821.
NADP+ => NADPH. beta-D-Glucose 6-phosphate + NADP+ <=> D-Glucono-1,5-lactone 6-phosphate + NADPH + H+ (R02736, EC 1.1.1.363, 1.1.1.49). Catalysed by glucose-6-phosphate 1-dehydrogenase: SJ2017_1967.
Putrescine => Spermidine. S-Adenosylmethioninamine + Putrescine <=> 5'-Methylthioadenosine + Spermidine (R01920, EC 2.5.1.16). Catalysed by spermidine synthase: SJ2017_2404, SJ2017_0753.
Cadaverine => Aminopropylcadaverine. S-Adenosylmethioninamine + Cadaverine <=> 5'-Methylthioadenosine + Aminopropylcadaverine (R08359, EC 2.5.1.16). Catalysed by spermidine synthase: SJ2017_2404, SJ2017_0753.

The pathway described above: Glutathione metabolism - Shewanella japonica
KEGG pathway sja00480
Class: Metabolism > Metabolism of other amino acids

Modules complete in this genome
Glutathione biosynthesis, glutamate => glutathione (M00118)
